Dopamine biosynthesis in Anabas testudineus

Class: Catecholamine biosynthesis. Proteins placed by automatic annotation (unreviewed entries).

Other members. Genes: TH (A0A7N6BM88)
